Organism: Bacillus pumilus SAFR-032. Proteins placed by automatic annotation (unreviewed entries).

Sub-pathway: prephenate from chorismate
Step 1 of 1: chorismate mutase (EC 5.4.99.5). Genes: BPUM_2000 (A8FEK3)
  chorismate = prephenate [RHEA:13897]

Pathway: prephenate biosynthesis (metabolic intermediate biosynthesis) in Bacillus pumilus SAFR-032.
